EMBL GEMs Caulobacter henricii CB4: Cysteine Metabolism
Organism: Caulobacter henricii CB4
10 reactions and 23 genes.
The model file names no subsystems; reactions are grouped by the subsystem or pathway that their identifiers have in BiGG, VMH, KEGG or MetaCyc, so a group may be only a fragment of its pathway.

1. Alanyl aminopeptidase (cys-gly), EC 3.4.13.18
   Cys-Gly + H2O -> L-Cysteine + Glycine  (cytosol)
   Genes: WP_062142486.1 or WP_062146256.1 or WP_062147852.1 or WP_062148907.1

2. Cysteine Desulfhydrase, EC 4.4.1.8
   L-Cysteine + H2O -> Hydrogen sulfide + Ammonium + Pyruvate  (cytosol)
   Genes: WP_062146775.1 or WP_062147488.1

3. Cysteine synthase, EC 2.5.1.65
   O-Acetyl-L-serine + Hydrogen sulfide -> Acetate + L-Cysteine + H+  (cytosol)
   Genes: WP_062146771.1 or WP_062150066.1

4. Sulfate adenyltransferase, EC 2.7.7.4
   ATP + GTP + H2O + Sulfate -> Adenosine 5'-phosphosulfate + GDP + Phosphate + Diphosphate  (cytosol)
   Genes: WP_062145518.1 or (WP_062145980.1 and WP_062145982.1) or (WP_062145982.1 and WP_062148009.1)

5. Adenylyl-sulfate kinase, EC 2.7.1.25
   Adenosine 5'-phosphosulfate + ATP -> ADP + H+ + 3'-Phosphoadenylyl sulfate  (cytosol)
   Genes: WP_062150362.1

6. Phosphoadenylyl-sulfate reductase (thioredoxin), EC 1.8.4.8
   3'-Phosphoadenylyl sulfate + Reduced thioredoxin -> 2 H+ + Adenosine 3',5'-bisphosphate + Sulfite + Oxidized thioredoxin  (cytosol)
   Genes: WP_062142793.1 or WP_062145120.1 or WP_062145804.1

7. 3',5'-bisphosphate nucleotidase, EC 3.1.3.7
   H2O + Adenosine 3',5'-bisphosphate -> AMP + Phosphate  (cytosol)
   Genes: WP_062142757.1 or WP_062147391.1

8. Phosphoadenylyl-sulfate reductase (glutaredoxin), EC 1.8.4.8
   Glutaredoxin (reduced) + 3'-Phosphoadenylyl sulfate -> Glutaredoxin (oxidized) + 2 H+ + Adenosine 3',5'-bisphosphate + Sulfite  (cytosol)
   Genes: WP_062144253.1 or WP_062145196.1

9. Serine O-acetyltransferase, EC 2.3.1.30
   Acetyl-CoA + L-Serine <-> O-Acetyl-L-serine + CoA  (cytosol)
   Genes: WP_062144719.1 or WP_062146525.1

10. O-acetyl-L-serine sulfhydrylase, EC 2.5.1.47
   O-Acetyl-L-serine + Thiosulfate -> Acetate + S-Sulfo-L-cysteine  (cytosol)
   Genes: WP_062148688.1

Genes: WP_062150362.1, WP_062142486.1, WP_062146256.1, WP_062147852.1, WP_062148907.1, WP_062142757.1, WP_062147391.1, WP_062146775.1, WP_062147488.1, WP_062146771.1, WP_062150066.1, WP_062142793.1, WP_062145120.1, WP_062145804.1, WP_062144253.1, WP_062145196.1, WP_062145518.1, WP_062145980.1, WP_062145982.1, WP_062148009.1, WP_062144719.1, WP_062146525.1, WP_062148688.1